Nucleotide excision repair - Mycobacterium noviomagense
KEGG pathway mnv03420
Organism: Mycobacterium noviomagense (Prokaryotes > Bacteria > Actinomycetota > Mycobacterium)
Projected from a reference pathway through KEGG orthologs, so not all of it need apply to this organism.
Only part of this genome's gene assignments is listed here.
Class: Genetic Information Processing > Replication and repair

[Genes]
ligA (MNVI_31040): DNA ligase (NAD+) [K01972; EC 6.5.1.2]
polA (MNVI_38950): DNA polymerase I [K02335; EC 2.7.7.7]
uvrD1 (MNVI_07970): ATP-dependent DNA helicase UvrD/PcrA/SRS2 [K03657; EC 5.6.2.4]
MNVI_28880: ATP-dependent DNA helicase UvrD/PcrA/SRS2 [K03657; EC 5.6.2.4]
uvrD2 (MNVI_28920): ATP-dependent DNA helicase UvrD/PcrA/SRS2 [K03657; EC 5.6.2.4]
uvrA (MNVI_39130): excinuclease ABC subunit A [K03701]
uvrB (MNVI_39060): excinuclease ABC subunit B [K03702]
uvrC (MNVI_37190): excinuclease ABC subunit C [K03703]
mfd (MNVI_06870): transcription-repair coupling factor (superfamily II helicase) [K03723; EC 5.6.2.4]
